Organism: Halostreptopolyspora alba. Proteins placed by automatic annotation (unreviewed entries).

Sub-pathway: L-leucine from 3-methyl-2-oxobutanoate
Step 1 of 4: 2-isopropylmalate synthase (EC 2.3.3.13). Genes: leuA (EFW17_06325, A0A3N0EE61)
  3-methyl-2-oxobutanoate + acetyl-CoA + H2O = (2S)-2-isopropylmalate + CoA + H(+) [RHEA:21524]
Step 2 of 4: 3-isopropylmalate dehydratase (EC 4.2.1.33). Genes: leuD (EFW17_11040, A0A3N0EAJ2), leuC (EFW17_11045, A0A3N0EAP3)
  (2R,3S)-3-isopropylmalate = (2S)-2-isopropylmalate [RHEA:32287]
Step 4 of 4: branched-chain-amino-acid transaminase (EC 2.6.1.42). Genes: EFW17_20080 (A0A3N0E339), EFW17_11150 (A0A3N0EAK7)
  L-isoleucine + 2-oxoglutarate = (S)-3-methyl-2-oxopentanoate + L-glutamate [RHEA:24801]
  L-valine + 2-oxoglutarate = 3-methyl-2-oxobutanoate + L-glutamate [RHEA:24813]
  L-leucine + 2-oxoglutarate = 4-methyl-2-oxopentanoate + L-glutamate [RHEA:18321]

Pathway: L-leucine biosynthesis (amino-acid biosynthesis) in Halostreptopolyspora alba.
